Thiamine diphosphate biosynthesis in Helicobacter didelphidarum

Class: Cofactor biosynthesis. Proteins placed by automatic annotation (unreviewed entries).

Sub-pathway: thiamine phosphate from 4-amino-2-methyl-5-diphosphomethylpyrimidine and 4-methyl-5-(2-phosphoethyl)-thiazole
Step 1 of 1: thiamine phosphate synthase (EC 2.5.1.3). Genes: thiE (CQA53_00355, A0A3D8ISC1)
  2-[(2R,5Z)-2-carboxy-4-methylthiazol-5(2H)-ylidene]ethyl phosphate + 4-amino-2-methyl-5-(diphosphooxymethyl)pyrimidine + 2 H(+) = thiamine phosphate + CO2 + diphosphate [RHEA:47844]
  4-methyl-5-(2-phosphooxyethyl)-thiazole + 4-amino-2-methyl-5-(diphosphooxymethyl)pyrimidine + H(+) = thiamine phosphate + diphosphate [RHEA:22328]
  2-(2-carboxy-4-methylthiazol-5-yl)ethyl phosphate + 4-amino-2-methyl-5-(diphosphooxymethyl)pyrimidine + 2 H(+) = thiamine phosphate + CO2 + diphosphate [RHEA:47848]

Sub-pathway: thiamine diphosphate from thiamine phosphate
Step 1 of 1: thiamine-phosphate kinase (EC 2.7.4.16). Genes: thiL (CQA53_00690, A0A3D8ISG4)
  thiamine phosphate + ATP = thiamine diphosphate + ADP [RHEA:15913]

Not placed at a step:
Member: phosphomethylpyrimidine synthase (EC 4.1.99.17). Genes: thiC (CQA53_00525, A0A3D8IQI1)
  5-amino-1-(5-phospho-beta-D-ribosyl)imidazole + S-adenosyl-L-methionine = 4-amino-2-methyl-5-(phosphooxymethyl)pyrimidine + CO + 5'-deoxyadenosine + formate + L-methionine + 3 H(+) [RHEA:24840]
Member: thiazole synthase (EC 2.8.1.10). Genes: thiG (CQA53_08340, A0A3D8IEC9)
  [ThiS sulfur-carrier protein]-C-terminal-Gly-aminoethanethioate + 2-iminoacetate + 1-deoxy-D-xylulose 5-phosphate = [ThiS sulfur-carrier protein]-C-terminal Gly-Gly + 2-[(2R,5Z)-2-carboxy-4-methylthiazol-5(2H)-ylidene]ethyl phosphate + 2 H2O + H(+) [RHEA:26297]
